Chlorella Ohadii GEM (fayazsoleymani/c_ohadii_GEM): cobalamin salvage (eukaryotic)
Organism: Chlorella ohadii
5 reactions and 12 genes.

- 4-amino-4-deoxychorismate → H+ + pyruvate + 4-aminobenzoate in the cytoplasm. 4-amino-4-deoxychorismate lyase;aminodeoxychorismate lyase (EC 4.1.3.38), encoded by KAI7837708.1.
- DNA-containing-abasic-Sites → 3-terminal-unsaturated-sugars + H+ + 5-Phospho-terminated-DNAs in the chloroplast. DNA-AP site lyase (EC 4.2.99.18), encoded by KAI7846131.1.
- L-serine + indole → H2O + L-tryptophan in the mitochondrion. tryptophan synthase;tryptophan synthase beta subunit dimer (EC 4.2.1.122), encoded by KAI7841206.1 or KAI7836043.1.
- L-cysteine + O-phospho-L-homoserine → L-cystathionine + phosphate in the cytoplasm. cystathionine gamma-synthase (EC 2.5.1.160), encoded by KAI7839042.1 or KAI7840160.1 or KAI7841107.1.
- glycerone phosphate + D-erythrose 4-phosphate → D-sedoheptulose 1,7-bisphosphate in the chloroplast. sedoheptulose-1,7-bisphosphate aldolase;sedoheptulose bisphosphate aldolase (EC 4.1.2.13), encoded by KAI7838012.1 or KAI7840764.1 or KAI7844816.1 or KAI7840511.1 or KAI7838013.1.